Fatty acid biosynthesis in unclassified Ruminococcus (metagenomic species pangenome msp_0445)
Subsystem of Gut microbiome atlas model msp_0445, a genome-scale metabolic model of unclassified Ruminococcus (metagenomic species pangenome msp_0445). It holds 22 reactions.
The model file names no subsystems; reactions are grouped by the subsystem or pathway that their identifiers have in BiGG, VMH, KEGG or MetaCyc, so a group may be only a fragment of its pathway.

1. Acetyl-CoA:carbon-dioxide ligase (ADP-forming), EC 6.4.1.2
   ATP + Acetyl-CoA + H2CO3 <-> ADP + Phosphate + H+ + Malonyl-CoA  (cytosol)

2. malonyl-ACP:[acyl-carrier-protein] transferase, EC 2.3.1.0, 2.3.1.39, 2.3.1.85, 2.3.1.86
   Malonyl-CoA + ACP <-> CoA + Malonyl-acyl-carrierprotein-  (cytosol)

3. Palmitate:CoA ligase (AMP-forming), EC 6.2.1.3
   ATP + CoA + H+ + Palmitate -> PPi + AMP + Palmitoyl-CoA  (cytosol)

4. Butyryl-[acyl-carrier protein]:malonyl-CoA, EC 1.3.1.9, 2.3.1.86
   NADH + H+ + But-2-enoyl-[acyl-carrier protein] -> NAD + Butyryl-ACP  (cytosol)

5. Tetradecanoyl-[acyl-carrier protein]:malonyl-CoA, EC 1.3.1.9, 2.3.1.86
   NADH + H+ + (2E)-Tetradecenoyl-[acp] -> NAD + Myristoyl-ACP  (cytosol)

6. Dodecanoyl-[acyl-carrier protein]:malonyl-CoA, EC 1.3.1.9, 2.3.1.86
   NADH + H+ + (2E)-Dodecenoyl-[acp] -> NAD + Dodecanoyl-ACP  (cytosol)

7. Dodecanoyl-[acyl-carrier-protein] hydrolase, EC 3.1.2.21, 3.1.2.14
   H2O + Dodecanoyl-ACP -> H+ + ddca + ACP  (cytosol)

8. Octanoyl-[acyl-carrier protein]:malonyl-CoA, EC 1.3.1.9, 2.3.1.86
   NADH + H+ + (2E)-Octenoyl-[acp] -> NAD + Octanoyl-ACP  (cytosol)

9. fatty-acyl-ACP hydrolase, EC 3.1.2.14, 3.1.2.-
   H2O + Octanoyl-ACP -> H+ + octanoate + ACP  (cytosol)

10. Hexanoyl-[acyl-carrier protein]:malonyl-CoA, EC 1.3.1.9, 2.3.1.86
   NADH + H+ + (2E)-Hexenoyl-[acp] -> NAD + Hexanoyl-ACP  (cytosol)

11. Decanoyl-[acyl-carrier protein]:malonyl-CoA, EC 1.3.1.9, 2.3.1.86
   NADH + H+ + (2E)-Decenoyl-[acp] -> NAD + Decanoyl-ACP  (cytosol)

12. fatty-acyl-ACP hydrolase, EC 3.1.2.14, 3.1.2.-
   H2O + Decanoyl-ACP -> H+ + Decanoate + ACP  (cytosol)

13. Hexadecanoyl-[acyl-carrier protein]:malonyl-CoA, EC 1.3.1.9, 2.3.1.86
   NADH + H+ + (2E)-Hexadecenoyl-[acp] -> NAD + hexadecanoyl-acp  (cytosol)

14. (3R)-3-Hydroxypalmitoyl-[acyl-carrier-protein]:NADP+ oxidoreductase, EC 1.1.1.100, 2.3.1.85, 2.3.1.86
   NADPH + H+ + 3-oxohexadecanoyl-acp -> NADP + R-3-hydroxypalmitoyl-acyl-carrierprotein-  (cytosol)

15. (3R)-3-Hydroxyhexanoyl-[acyl-carrier-protein]:NADP+ oxidoreductase, EC 1.1.1.100, 2.3.1.85, 2.3.1.86
   NADPH + H+ + 3-Oxohexanoyl-[acp] -> NADP + D-3-Hydroxyhexanoyl-[acp]  (cytosol)

16. (3R)-3-Hydroxydecanoyl-[acyl-carrier-protein]:NADP+ oxidoreductase, EC 1.1.1.100, 2.3.1.85, 2.3.1.86
   NADPH + H+ + 3-oxodecanoyl-acp -> NADP + (R)-3-Hydroxydecanoyl-[acyl-carrier protein]  (cytosol)

17. (3R)-3-Hydroxybutanoyl-[acyl-carrier protein]:NADP+ oxidoreductase, EC 1.1.1.100, 2.3.1.85, 2.3.1.86
   NADP + (R)-3-Hydroxybutanoyl-[acyl-carrier protein] <-> NADPH + H+ + Acetoacetyl-ACP  (cytosol)

18. (3R)-3-Hydroxydodecanoyl-[acyl-carrier-protein]:NADP+ oxidoreductase, EC 1.1.1.100, 2.3.1.85, 2.3.1.86
   NADPH + H+ + 3-oxododecanoyl-acp -> NADP + D-3-Hydroxydodecanoyl-[acp]  (cytosol)

19. (3R)-3-Hydroxyoctanoyl-[acyl-carrier-protein]:NADP+ oxidoreductase, EC 1.1.1.100, 2.3.1.85, 2.3.1.86
   NADPH + H+ + 3-oxooctanoyl-acp -> NADP + (R)-3-Hydroxyoctanoyl-[acyl-carrier protein]  (cytosol)

20. (3R)-3-Hydroxytetradecanoyl-[acyl-carrier-protein]:NADP+, EC 1.1.1.100, 2.3.1.85, 2.3.1.86
   NADPH + H+ + 3-oxotetradecanoyl-acp -> NADP + HMA  (cytosol)

21. 3oxoacyl-acp reductase (c18:0), EC 1.1.1.100
   NADPH + H+ + 3-Oxostearoyl-[acp] -> NADP + 3-Hydroxystearoyl-[acp]  (cytosol)

22. rxn07579, EC 1.3.1.-
   NADH + H+ + (2E)-Octadecenoyl-[acp] -> NAD + Stearoyl-[acyl-carrier protein]  (cytosol)